MapMan bin: Cell cycle organisation > DNA replication > initiation
Species: Lolium perenne
Database: MapMan bin assignment (PLAZA 5.0)
Identifier: 13.2.2
Parent bin: Cell cycle organisation > DNA replication
Child terms with annotated genes: Cell cycle organisation > DNA replication > initiation > auxiliary factor (CDC45) (2); Cell cycle organisation > DNA replication > initiation > MCM8-9 auxiliary complex (2); Cell cycle organisation > DNA replication > initiation > CDC45-recruitment factor (MCM10) (1); Cell cycle organisation > DNA replication > initiation > replicated DNA checkpoint protein (TopBP1) (2); Cell cycle organisation > DNA replication > initiation > GINS DNA replication fork maintenance complex (6)

Cell cycle organisation > DNA replication > initiation > auxiliary factor (CDC45) (2):
V3.Lp_chr5_0G8490 V3.Lp_chr4_0G12894

Cell cycle organisation > DNA replication > initiation > MCM8-9 auxiliary complex (2):
V3.Lp_chr7_0.1G2098 V3.Lp_chr1_0G14924

Cell cycle organisation > DNA replication > initiation > CDC45-recruitment factor (MCM10) (1):
V3.Lp_chr5_0G17664

Cell cycle organisation > DNA replication > initiation > replicated DNA checkpoint protein (TopBP1) (2):
- V3.Lp_chr2_0G416
- V3.Lp_chr6_0G1254

Cell cycle organisation > DNA replication > initiation > GINS DNA replication fork maintenance complex (6):
V3.Lp_chr1_0G15190 V3.Lp_chr2_0G56 V3.Lp_chr3_0G21354 V3.Lp_chr7_0.1G6334 V3.Lp_chr5_0G17648 V3.Lp_chr1_0G15192
